Organism: Hungatella effluvii. Proteins placed by automatic annotation (unreviewed entries).

Other members. Genes: DFR60_11221 (A0A2V3Y2T7)

Pathway: sucrose metabolism (glycan biosynthesis) in Hungatella effluvii.
